Organism: Asparagus officinalis
Source: MapMan bin assignment (PLAZA 5.0)

Genes assigned to this bin (1):
- evm.TU.AsparagusV1_08.3196.V1.1

MapMan bin: RNA processing > pre-mRNA splicing > U2-type-intron-specific major spliceosome > U4/U6 U5 small nuclear ribonucleoprotein particle (snRNP) > protein factor (SNU23)
Identifier: 16.2.1.5.2
Parent bin: RNA processing > pre-mRNA splicing > U2-type-intron-specific major spliceosome > U4/U6 U5 small nuclear ribonucleoprotein particle (snRNP)
